L-leucine biosynthesis in Candidatus Magnetobacterium bavaricum

Class: Amino-acid biosynthesis. Proteins placed by automatic annotation (unreviewed entries).

Sub-pathway: L-leucine from 3-methyl-2-oxobutanoate
Step 1 of 4: 2-isopropylmalate synthase (EC 2.3.3.13). Genes: leuA (MBAV_001538, A0A0F3GWL4)
  3-methyl-2-oxobutanoate + acetyl-CoA + H2O = (2S)-2-isopropylmalate + CoA + H(+) [RHEA:21524]
Step 2 of 4: 3-isopropylmalate dehydratase (EC 4.2.1.33). Genes: leuC (MBAV_006224, A0A0F3GI02)
  (2R,3S)-3-isopropylmalate = (2S)-2-isopropylmalate [RHEA:32287]
Step 4 of 4: branched-chain-amino-acid transaminase (EC 2.6.1.42). Genes: ilvE (MBAV_000849, A0A0F3GYN0)
  L-leucine + 2-oxoglutarate = 4-methyl-2-oxopentanoate + L-glutamate [RHEA:18321]
  L-isoleucine + 2-oxoglutarate = (S)-3-methyl-2-oxopentanoate + L-glutamate [RHEA:24801]
  L-valine + 2-oxoglutarate = 3-methyl-2-oxobutanoate + L-glutamate [RHEA:24813]
Step 4 of 4: branched-chain-amino-acid transaminase (EC 2.6.1.42). Genes: ilvE (MBAV_006085, A0A0F3GID4)
  L-leucine + 2-oxoglutarate = 4-methyl-2-oxopentanoate + L-glutamate [RHEA:18321]
  L-valine + 2-oxoglutarate = 3-methyl-2-oxobutanoate + L-glutamate [RHEA:24813]
  L-isoleucine + 2-oxoglutarate = (S)-3-methyl-2-oxopentanoate + L-glutamate [RHEA:24801]
